Organism: Quercus lobata
Source: MapMan bin assignment (PLAZA 5.0)

Genes assigned to this bin (1):
- QL05p063769

MapMan bin: Cell cycle organisation > mitosis and meiosis > meiotic recombination > meiotic crossover > FIGL1-FLIP meiotic crossover regulator complex > component FLIP
Identifier: 13.3.5.5.5.2
Parent bin: Cell cycle organisation > mitosis and meiosis > meiotic recombination > meiotic crossover > FIGL1-FLIP meiotic crossover regulator complex
